Folate biosynthesis - Vulcanisaeta moutnovskia
KEGG pathway vmo00790
Organism: Vulcanisaeta moutnovskia (Prokaryotes > Archaea > Thermoproteota > Vulcanisaeta)
The steps and any description are KEGG's general ones. This genome's genes are matched to them by orthology.
Class: Metabolism > Metabolism of cofactors and vitamins

PreQ1 biosynthesis, GTP => 7-Aminomethyl-7-deazaguanine (module M00988, partly present)
1) GTP => Formamidopyrimidine nucleoside triphosphate. GTP + H2O <=> Formamidopyrimidine nucleoside triphosphate (R00428, EC 3.5.4.16). Catalysed by GTP cyclohydrolase IA: VMUT_1296.
2) Formamidopyrimidine nucleoside triphosphate => 2,5-Diaminopyrimidine nucleoside triphosphate. Formamidopyrimidine nucleoside triphosphate + H2O <=> 2,5-Diaminopyrimidine nucleoside triphosphate + Formate (R05046, EC 3.5.4.16). Catalysed by GTP cyclohydrolase IA: VMUT_1296.
3) 2,5-Diaminopyrimidine nucleoside triphosphate <=> 2,5-Diamino-6-(5'-triphosphoryl-3',4'-trihydroxy-2'-oxopentyl)-amino-4-oxopyrimidine (R05048, EC 3.5.4.16). Catalysed by GTP cyclohydrolase IA: VMUT_1296.
4) 2,5-Diamino-6-(5'-triphosphoryl-3',4'-trihydroxy-2'-oxopentyl)-amino-4-oxopyrimidine => 7,8-Dihydroneopterin 3'-triphosphate. 7,8-Dihydroneopterin 3'-triphosphate + H2O <=> 2,5-Diamino-6-(5'-triphosphoryl-3',4'-trihydroxy-2'-oxopentyl)-amino-4-oxopyrimidine (R04639, EC 3.5.4.16). Catalysed by GTP cyclohydrolase IA: VMUT_1296.
5) 7,8-Dihydroneopterin 3'-triphosphate => 6-Carboxy-5,6,7,8-tetrahydropterin. Reaction R09959. No gene is listed for this step.
6) 6-Carboxy-5,6,7,8-tetrahydropterin => 7-Carboxy-7-carbaguanine. 6-Carboxy-5,6,7,8-tetrahydropterin <=> 7-Carboxy-7-carbaguanine + Ammonia (R10002, EC 4.3.99.3). Catalysed by 7-carboxy-7-deazaguanine synthase: VMUT_1930.
7) 7-Carboxy-7-carbaguanine => 7-Cyano-7-carbaguanine. 2 ATP + Ammonia + 7-Carboxy-7-carbaguanine <=> 2 AMP + 2 Diphosphate + 7-Cyano-7-carbaguanine (R09978, EC 6.3.4.20). Catalysed by 7-cyano-7-deazaguanine synthase: VMUT_0317, VMUT_1931.
8) 7-Cyano-7-carbaguanine => 7-Aminomethyl-7-carbaguanine. Reaction R07605. No gene is listed for this step.

Molybdenum cofactor biosynthesis, GTP => molybdenum cofactor (module M00880, partly present)
1) GTP => (8S)-3',8-Cyclo-7,8-dihydroguanosine 5'-triphosphate. GTP + S-Adenosyl-L-methionine + Reduced acceptor <=> (8S)-3',8-Cyclo-7,8-dihydroguanosine 5'-triphosphate + 5'-Deoxyadenosine + L-Methionine + Acceptor (R09394, EC 4.1.99.22). Catalysed by GTP 3',8-cyclase: VMUT_0430.
2) (8S)-3',8-Cyclo-7,8-dihydroguanosine 5'-triphosphate => Precursor Z. (8S)-3',8-Cyclo-7,8-dihydroguanosine 5'-triphosphate + H2O <=> Precursor Z + Diphosphate (R11372, EC 4.6.1.17). Catalysed by cyclic pyranopterin monophosphate synthase: VMUT_0146.
3) Precursor Z => Molybdopterin. Reaction R09395. No gene is listed for this step.
4) Molybdopterin => Adenylated molybdopterin. ATP + Molybdopterin <=> Diphosphate + Adenylated molybdopterin (R09726, EC 2.7.7.75). Catalysed by molybdopterin adenylyltransferase: VMUT_1556.
5) Adenylated molybdopterin => Molybdoenzyme molybdenum cofactor. Adenylated molybdopterin + Molybdate <=> Molybdoenzyme molybdenum cofactor + AMP + H2O (R09735, EC 2.10.1.1). Catalysed by molybdopterin molybdotransferase: VMUT_1283, VMUT_1623, VMUT_1822.

Further reactions
- 6-(Hydroxymethyl)-7,8-dihydropterin => 6-Hydroxymethyl-7,8-dihydropterin diphosphate. ATP + 6-(Hydroxymethyl)-7,8-dihydropterin <=> AMP + 6-Hydroxymethyl-7,8-dihydropterin diphosphate (R03503, EC 2.7.6.3). Catalysed by 2-amino-4-hydroxy-6-hydroxymethyldihydropteridine diphosphokinase: VMUT_0094.
- 6-(Hydroxymethyl)-7,8-dihydropterin => Dihydropteroate. 6-(Hydroxymethyl)-7,8-dihydropterin + 4-Aminobenzoate <=> Dihydropteroate + H2O (R03066, EC 2.5.1.15). Catalysed by dihydropteroate synthase: VMUT_0781.
- 6-Hydroxymethyl-7,8-dihydropterin diphosphate => Dihydropteroate. 6-Hydroxymethyl-7,8-dihydropterin diphosphate + 4-Aminobenzoate <=> Diphosphate + Dihydropteroate (R03067, EC 2.5.1.15). Catalysed by dihydropteroate synthase: VMUT_0781.
- 4-(beta-D-Ribofuranosyl)aniline 5'-phosphate + 6-Hydroxymethyl-7,8-dihydropterin diphosphate => N-[(7,8-Dihydropterin-6-yl)methyl]-4-(beta-D-ribofuranosyl)aniline 5'-phosphate. 6-Hydroxymethyl-7,8-dihydropterin diphosphate + 4-(beta-D-Ribofuranosyl)aniline 5'-phosphate <=> N-[(7,8-Dihydropterin-6-yl)methyl]-4-(beta-D-ribofuranosyl)aniline 5'-phosphate + Diphosphate (R10339, EC 2.5.1.105). Catalysed by 7,8-dihydropterin-6-yl-methyl-4-(beta-D-ribofuranosyl)aminobenzene 5'-phosphate synthase: VMUT_0361, VMUT_2205.
- 4a-Hydroxytetrahydrobiopterin => Dihydrobiopterin. 4a-Hydroxytetrahydrobiopterin <=> Dihydrobiopterin + H2O (R04734, EC 4.2.1.96). Catalysed by 4a-hydroxytetrahydrobiopterin dehydratase: VMUT_0039, VMUT_1507.
- Molybdoenzyme molybdenum cofactor => Guanylyl molybdenum cofactor. Molybdoenzyme molybdenum cofactor + GTP <=> Guanylyl molybdenum cofactor + Diphosphate (R11581, EC 2.7.7.77). Catalysed by molybdenum cofactor guanylyltransferase: VMUT_1724.
- Molybdoenzyme molybdenum cofactor => Cytidylyl molybdenum cofactor. Molybdoenzyme molybdenum cofactor + CTP <=> Cytidylyl molybdenum cofactor + Diphosphate (R11582, EC 2.7.7.76). Catalysed by molybdenum cofactor cytidylyltransferase: VMUT_1913.
- 5,6,7,8-Tetrahydromethanopterin => Tetrahydrosarcinapterin. ATP + 5,6,7,8-Tetrahydromethanopterin + L-Glutamate <=> ADP + Orthophosphate + Tetrahydrosarcinapterin (R09594, EC 6.3.2.33). Catalysed by tetrahydromethanopterin:alpha-L-glutamate ligase: VMUT_0713.
